Organism: Euhalothece natronophila Z-M001. Proteins placed by automatic annotation (unreviewed entries).

Sub-pathway: lipid IV(A) from (3R)-3-hydroxytetradecanoyl-[acyl-carrier-protein] and UDP-N-acetyl-alpha-D-glucosamine
Step 1 of 6: acyl-[acyl-carrier-protein]--UDP-N-acetylglucosamine O-acyltransferase (EC 2.3.1.129). Genes: lpxA (FRE64_14695, A0A5B8NRY7)
  a (3R)-hydroxyacyl-[ACP] + UDP-N-acetyl-alpha-D-glucosamine = a UDP-3-O-[(3R)-3-hydroxyacyl]-N-acetyl-alpha-D-glucosamine + holo-[ACP] [RHEA:67812]
Step 2 of 6: UDP-3-O-acyl-N-acetylglucosamine deacetylase (EC 3.5.1.108). Genes: lpxC (FRE64_14705, A0A5B8NRF6)
  a UDP-3-O-[(3R)-3-hydroxyacyl]-N-acetyl-alpha-D-glucosamine + H2O = a UDP-3-O-[(3R)-3-hydroxyacyl]-alpha-D-glucosamine + acetate [RHEA:67816]

Pathway: lipid IV(A) biosynthesis (glycolipid biosynthesis) in Euhalothece natronophila Z-M001.
